Cell cycle organisation > germline development > gamete fusion
Oryza sativa ssp. indica, MapMan bin assignment (PLAZA 5.0)

Identifier: 13.7.2
Parent bin: Cell cycle organisation > germline development
Child terms with annotated genes: Cell cycle organisation > germline development > gamete fusion > gamete membrane fusogen (HAP2) (2); Cell cycle organisation > germline development > gamete fusion > gamete adhesion factor (GEX2) (1); Cell cycle organisation > germline development > gamete fusion > gamete interaction factor (EC1) (2)

Cell cycle organisation > germline development > gamete fusion > gamete membrane fusogen (HAP2) (2):
- OsR498G0510221400.01
- OsR498G0917827000.01

Cell cycle organisation > germline development > gamete fusion > gamete adhesion factor (GEX2) (1):
- OsR498G0917485600.01

Cell cycle organisation > germline development > gamete fusion > gamete interaction factor (EC1) (2):
OsR498G0305753300.01, OsR498G1221012800.01
